EMBL GEMs Brackiella oedipodis DSM 13743: Vitamins and Cofactor Biosynthesis
Organism: Brackiella oedipodis DSM 13743
6 reactions and 4 genes.
The model file names no subsystems; reactions are grouped by the subsystem or pathway that their identifiers have in BiGG, VMH, KEGG or MetaCyc, so a group may be only a fragment of its pathway.

reaction | equation | compartment | EC | gene rule | PMID
ACPS: Acyl Carrier Protein Synthase | Coenzyme A + H2O -> 2 H+ + Pantetheine 4'-phosphate + Adenosine 3',5'-bisphosphate | cytosol | 3.6.1.- | WP_051532378.1 | -
HMPK2: Hydroxymethylpyrimidine kinase (CTP) | 4-Amino-5-hydroxymethyl-2-methylpyrimidine + CTP -> 4-Amino-2-methyl-5-phosphomethylpyrimidine + CDP + H+ | cytosol | - | WP_028357169.1 | -
HMPK3: Hydroxymethylpyrimidine kinase (UTP) | 4-Amino-5-hydroxymethyl-2-methylpyrimidine + UTP -> 4-Amino-2-methyl-5-phosphomethylpyrimidine + H+ + UDP | cytosol | - | WP_028357169.1 | -
HMPK4: Hydroxymethylpyrimidine kinase (GTP) | 4-Amino-5-hydroxymethyl-2-methylpyrimidine + GTP -> 4-Amino-2-methyl-5-phosphomethylpyrimidine + GDP + H+ | cytosol | - | WP_028357169.1 | -
MECDPDH4: 2C-methyl-D-erythritol 2,4 cyclodiphosphate dehydratase | 2-C-methyl-D-erythritol 2,4-cyclodiphosphate + H+ + Ferredoxin (reduced form 4:2) -> 1-hydroxy-2-methyl-2-(E)-butenyl 4-diphosphate + H2O + Ferredoxin (oxidized form 4:2) | cytosol | - | WP_038369626.1 | -
PPNCL: Phosphopantothenate-cysteine ligase | D-4'-Phosphopantothenate + CTP + L-Cysteine -> N-((R)-4-Phosphopantothenoyl)-L-cysteine + CDP + H+ + Phosphate | cytosol | 6.3.2.5 | WP_028357965.1 | -

Genes: WP_051532378.1, WP_028357169.1, WP_038369626.1, WP_028357965.1